# Nucleotide metabolism > purines > GMP biosynthesis > IMP dehydrogenase (IMPDH)

Organism: Triticum turgidum
Source: MapMan bin assignment (PLAZA 5.0)

Genes assigned to this bin (2):
- TRITD5Av1G212610
- TRITD5Bv1G208590

Identifier: 6.1.2.2
Parent bin: Nucleotide metabolism > purines > GMP biosynthesis
